Regulon: Sme2.5_06058.1_g00001.1 targets (part 6 of 9)
Species: Solanum melongena
Database: PlantRegMap
Method: promoter scan with the factor's binding motif, no further support

Genes with the motif in their promoter, continued:
Sme2.5_00791.1_g00004.1, Sme2.5_10451.1_g00002.1, Sme2.5_03027.1_g00012.1, Sme2.5_00401.1_g00006.1, Sme2.5_03621.1_g00006.1, Sme2.5_03314.1_g00002.1, Sme2.5_01501.1_g00002.1, Sme2.5_01915.1_g00004.1, Sme2.5_03526.1_g00002.1, Sme2.5_04267.1_g00001.1, Sme2.5_00093.1_g00014.1, Sme2.5_02936.1_g00004.1, Sme2.5_24664.1_g00001.1, Sme2.5_04208.1_g00002.1, Sme2.5_17313.1_g00001.1, Sme2.5_18401.1_g00001.1, Sme2.5_08000.1_g00002.1, Sme2.5_09584.1_g00002.1, Sme2.5_12510.1_g00002.1, Sme2.5_10218.1_g00003.1, Sme2.5_14687.1_g00002.1, Sme2.5_06083.1_g00004.1, Sme2.5_12328.1_g00001.1, Sme2.5_10136.1_g00001.1, Sme2.5_00068.1_g00014.1,
Sme2.5_00737.1_g00005.1, Sme2.5_03783.1_g00004.1, Sme2.5_03504.1_g00004.1, Sme2.5_04545.1_g00005.1, Sme2.5_05796.1_g00004.1, Sme2.5_00018.1_g00020.1, Sme2.5_00965.1_g00006.1, Sme2.5_16449.1_g00004.1, Sme2.5_00237.1_g00007.1, Sme2.5_00491.1_g00004.1, Sme2.5_11255.1_g00001.1, Sme2.5_04791.1_g00007.1, Sme2.5_12416.1_g00001.1, Sme2.5_01183.1_g00018.1, Sme2.5_09434.1_g00003.1, Sme2.5_02747.1_g00004.1, Sme2.5_00581.1_g00002.1, Sme2.5_01238.1_g00009.1, Sme2.5_08416.1_g00001.1, Sme2.5_08832.1_g00002.1, Sme2.5_09178.1_g00001.1, Sme2.5_02471.1_g00002.1, Sme2.5_05420.1_g00003.1, Sme2.5_02377.1_g00004.1, Sme2.5_10115.1_g00001.1,
Sme2.5_04777.1_g00005.1, Sme2.5_01952.1_g00008.1, Sme2.5_00391.1_g00006.1, Sme2.5_00455.1_g00009.1, Sme2.5_01144.1_g00002.1, Sme2.5_24352.1_g00001.1, Sme2.5_00514.1_g00004.1, Sme2.5_07472.1_g00003.1, Sme2.5_11290.1_g00001.1, Sme2.5_00446.1_g00019.1, Sme2.5_00797.1_g00002.1, Sme2.5_03027.1_g00003.1, Sme2.5_03681.1_g00005.1, Sme2.5_00724.1_g00012.1, Sme2.5_02632.1_g00004.1, Sme2.5_08618.1_g00001.1, Sme2.5_08571.1_g00002.1, Sme2.5_01431.1_g00005.1, Sme2.5_00744.1_g00001.1, Sme2.5_09063.1_g00006.1, Sme2.5_12268.1_g00001.1, Sme2.5_03906.1_g00002.1, Sme2.5_01905.1_g00009.1, Sme2.5_03832.1_g00002.1, Sme2.5_10827.1_g00001.1,
Sme2.5_01757.1_g00011.1, Sme2.5_01098.1_g00013.1, Sme2.5_02854.1_g00001.1, Sme2.5_18374.1_g00001.1, Sme2.5_00551.1_g00008.1, Sme2.5_01567.1_g00002.1, Sme2.5_00921.1_g00003.1, Sme2.5_01804.1_g00010.1, Sme2.5_01610.1_g00009.1, Sme2.5_08243.1_g00003.1, Sme2.5_03732.1_g00003.1, Sme2.5_00079.1_g00018.1, Sme2.5_02861.1_g00004.1, Sme2.5_03539.1_g00005.1, Sme2.5_09641.1_g00004.1, Sme2.5_01620.1_g00003.1, Sme2.5_03847.1_g00006.1, Sme2.5_07234.1_g00003.1, Sme2.5_01694.1_g00008.1, Sme2.5_01598.1_g00003.1, Sme2.5_04732.1_g00003.1, Sme2.5_00365.1_g00012.1, Sme2.5_01388.1_g00005.1, Sme2.5_07018.1_g00013.1, Sme2.5_00830.1_g00006.1,
Sme2.5_09969.1_g00003.1, Sme2.5_04650.1_g00004.1, Sme2.5_02289.1_g00002.1, Sme2.5_00029.1_g00014.1, Sme2.5_04335.1_g00005.1, Sme2.5_02899.1_g00005.1, Sme2.5_01401.1_g00009.1, Sme2.5_01666.1_g00005.1, Sme2.5_03491.1_g00004.1, Sme2.5_01640.1_g00004.1, Sme2.5_02922.1_g00009.1, Sme2.5_03381.1_g00002.1, Sme2.5_01223.1_g00010.1, Sme2.5_00006.1_g00015.1, Sme2.5_28714.1_g00001.1, Sme2.5_00033.1_g00014.1, Sme2.5_09222.1_g00006.1, Sme2.5_01447.1_g00004.1, Sme2.5_07686.1_g00001.1, Sme2.5_00422.1_g00028.1, Sme2.5_06874.1_g00004.1, Sme2.5_03204.1_g00001.1, Sme2.5_04114.1_g00004.1, Sme2.5_01194.1_g00008.1, Sme2.5_05314.1_g00004.1,
Sme2.5_10210.1_g00002.1, Sme2.5_09230.1_g00001.1, Sme2.5_00128.1_g00001.1, Sme2.5_00158.1_g00002.1, Sme2.5_04007.1_g00007.1, Sme2.5_11181.1_g00001.1, Sme2.5_15882.1_g00001.1, Sme2.5_08423.1_g00001.1, Sme2.5_00145.1_g00006.1, Sme2.5_12337.1_g00002.1, Sme2.5_00653.1_g00024.1, Sme2.5_01701.1_g00009.1, Sme2.5_11569.1_g00001.1, Sme2.5_06874.1_g00005.1, Sme2.5_06753.1_g00003.1, Sme2.5_06382.1_g00003.1, Sme2.5_00011.1_g00027.1, Sme2.5_06241.1_g00003.1, Sme2.5_03186.1_g00003.1, Sme2.5_00017.1_g00027.1, Sme2.5_00354.1_g00010.1, Sme2.5_04224.1_g00009.1, Sme2.5_03555.1_g00005.1, Sme2.5_01257.1_g00009.1, Sme2.5_00007.1_g00011.1,
Sme2.5_02070.1_g00003.1, Sme2.5_13744.1_g00001.1, Sme2.5_04713.1_g00003.1, Sme2.5_00661.1_g00005.1, Sme2.5_05421.1_g00005.1, Sme2.5_03276.1_g00003.1, Sme2.5_00117.1_g00018.1, Sme2.5_06482.1_g00003.1, Sme2.5_01929.1_g00007.1, Sme2.5_03108.1_g00004.1, Sme2.5_31472.1_g00001.1, Sme2.5_05926.1_g00005.1, Sme2.5_00780.1_g00002.1, Sme2.5_00009.1_g00042.1, Sme2.5_03700.1_g00011.1, Sme2.5_28658.1_g00001.1, Sme2.5_00679.1_g00007.1, Sme2.5_00059.1_g00023.1, Sme2.5_06044.1_g00001.1, Sme2.5_01607.1_g00021.1, Sme2.5_01983.1_g00008.1, Sme2.5_17479.1_g00001.1, Sme2.5_08680.1_g00005.1, Sme2.5_03179.1_g00005.1, Sme2.5_26557.1_g00001.1,
Sme2.5_08525.1_g00001.1, Sme2.5_00434.1_g00006.1, Sme2.5_07682.1_g00005.1, Sme2.5_04472.1_g00002.1, Sme2.5_00497.1_g00002.1, Sme2.5_02370.1_g00003.1, Sme2.5_08335.1_g00003.1, Sme2.5_06908.1_g00004.1, Sme2.5_00625.1_g00006.1, Sme2.5_04735.1_g00005.1, Sme2.5_00607.1_g00002.1, Sme2.5_02533.1_g00012.1, Sme2.5_13014.1_g00001.1, Sme2.5_01894.1_g00008.1, Sme2.5_00194.1_g00004.1, Sme2.5_09762.1_g00003.1, Sme2.5_16089.1_g00001.1, Sme2.5_06967.1_g00001.1, Sme2.5_08721.1_g00004.1, Sme2.5_05608.1_g00003.1, Sme2.5_16823.1_g00002.1, Sme2.5_00729.1_g00005.1, Sme2.5_17192.1_g00002.1, Sme2.5_01082.1_g00002.1, Sme2.5_00016.1_g00013.1,
Sme2.5_01197.1_g00004.1, Sme2.5_11016.1_g00003.1, Sme2.5_01976.1_g00007.1, Sme2.5_09093.1_g00003.1, Sme2.5_03723.1_g00002.1, Sme2.5_00024.1_g00024.1, Sme2.5_00094.1_g00007.1, Sme2.5_01525.1_g00006.1, Sme2.5_06868.1_g00002.1, Sme2.5_03294.1_g00005.1, Sme2.5_02439.1_g00004.1, Sme2.5_00098.1_g00013.1, Sme2.5_26161.1_g00001.1, Sme2.5_02595.1_g00007.1, Sme2.5_05384.1_g00001.1, Sme2.5_01733.1_g00008.1, Sme2.5_01667.1_g00004.1, Sme2.5_05772.1_g00004.1, Sme2.5_31168.1_g00001.1, Sme2.5_07563.1_g00002.1, Sme2.5_00011.1_g00026.1, Sme2.5_00345.1_g00015.1, Sme2.5_12538.1_g00003.1, Sme2.5_00599.1_g00004.1, Sme2.5_01031.1_g00012.1,
Sme2.5_01086.1_g00008.1, Sme2.5_03686.1_g00006.1, Sme2.5_03601.1_g00006.1, Sme2.5_04792.1_g00004.1, Sme2.5_02841.1_g00002.1, Sme2.5_04329.1_g00003.1, Sme2.5_01265.1_g00008.1, Sme2.5_00440.1_g00005.1, Sme2.5_01915.1_g00011.1, Sme2.5_00787.1_g00003.1, Sme2.5_14245.1_g00001.1, Sme2.5_03723.1_g00003.1, Sme2.5_09590.1_g00003.1, Sme2.5_00264.1_g00003.1, Sme2.5_00925.1_g00004.1, Sme2.5_03713.1_g00005.1, Sme2.5_01863.1_g00006.1, Sme2.5_01445.1_g00001.1, Sme2.5_00622.1_g00006.1, Sme2.5_01057.1_g00005.1, Sme2.5_01200.1_g00003.1, Sme2.5_09659.1_g00002.1, Sme2.5_12030.1_g00002.1, Sme2.5_10176.1_g00002.1, Sme2.5_00484.1_g00004.1,
Sme2.5_01746.1_g00002.1, Sme2.5_03873.1_g00002.1, Sme2.5_06085.1_g00002.1, Sme2.5_00406.1_g00010.1, Sme2.5_03537.1_g00001.1, Sme2.5_21041.1_g00001.1, Sme2.5_02148.1_g00002.1, Sme2.5_15917.1_g00001.1, Sme2.5_12982.1_g00002.1, Sme2.5_04848.1_g00004.1, Sme2.5_13374.1_g00004.1, Sme2.5_00226.1_g00008.1, Sme2.5_18487.1_g00001.1, Sme2.5_12449.1_g00001.1, Sme2.5_03590.1_g00006.1, Sme2.5_01440.1_g00001.1, Sme2.5_06827.1_g00001.1, Sme2.5_02353.1_g00004.1, Sme2.5_00404.1_g00008.1, Sme2.5_01749.1_g00009.1, Sme2.5_16813.1_g00003.1, Sme2.5_06306.1_g00002.1, Sme2.5_00277.1_g00014.1, Sme2.5_00085.1_g00043.1, Sme2.5_18104.1_g00001.1,
Sme2.5_21161.1_g00001.1, Sme2.5_00009.1_g00049.1, Sme2.5_00753.1_g00007.1, Sme2.5_00378.1_g00008.1, Sme2.5_01787.1_g00004.1, Sme2.5_03576.1_g00006.1, Sme2.5_08199.1_g00002.1, Sme2.5_12216.1_g00002.1, Sme2.5_02171.1_g00010.1, Sme2.5_06187.1_g00002.1, Sme2.5_00066.1_g00036.1, Sme2.5_00365.1_g00011.1, Sme2.5_11834.1_g00002.1, Sme2.5_09675.1_g00001.1, Sme2.5_00502.1_g00012.1, Sme2.5_01898.1_g00010.1, Sme2.5_16457.1_g00002.1, Sme2.5_01257.1_g00007.1, Sme2.5_02268.1_g00009.1, Sme2.5_00777.1_g00002.1, Sme2.5_00605.1_g00013.1, Sme2.5_12068.1_g00005.1, Sme2.5_00391.1_g00010.1, Sme2.5_02251.1_g00006.1, Sme2.5_23057.1_g00001.1,
Sme2.5_11765.1_g00002.1, Sme2.5_01644.1_g00004.1, Sme2.5_00670.1_g00007.1, Sme2.5_02118.1_g00019.1, Sme2.5_00737.1_g00013.1, Sme2.5_00747.1_g00007.1, Sme2.5_08481.1_g00003.1, Sme2.5_21088.1_g00001.1, Sme2.5_02178.1_g00007.1, Sme2.5_19420.1_g00001.1, Sme2.5_00105.1_g00018.1, Sme2.5_00981.1_g00012.1, Sme2.5_04663.1_g00003.1, Sme2.5_09040.1_g00001.1, Sme2.5_01230.1_g00009.1, Sme2.5_00289.1_g00018.1, Sme2.5_08917.1_g00002.1, Sme2.5_02152.1_g00009.1, Sme2.5_01534.1_g00004.1, Sme2.5_17982.1_g00001.1, Sme2.5_00264.1_g00005.1, Sme2.5_01141.1_g00002.1, Sme2.5_04220.1_g00002.1, Sme2.5_00138.1_g00011.1, Sme2.5_01668.1_g00012.1,
Sme2.5_02210.1_g00005.1, Sme2.5_12254.1_g00007.1, Sme2.5_03839.1_g00003.1, Sme2.5_00048.1_g00027.1, Sme2.5_08842.1_g00001.1, Sme2.5_05273.1_g00005.1, Sme2.5_00729.1_g00010.1, Sme2.5_04762.1_g00001.1, Sme2.5_00660.1_g00002.1, Sme2.5_00708.1_g00001.1, Sme2.5_02758.1_g00004.1, Sme2.5_00557.1_g00001.1, Sme2.5_06056.1_g00003.1, Sme2.5_01455.1_g00013.1, Sme2.5_00601.1_g00007.1, Sme2.5_00015.1_g00024.1, Sme2.5_05225.1_g00004.1, Sme2.5_10173.1_g00002.1, Sme2.5_06307.1_g00005.1, Sme2.5_06798.1_g00002.1, Sme2.5_04670.1_g00003.1, Sme2.5_00033.1_g00017.1, Sme2.5_17490.1_g00002.1, Sme2.5_20874.1_g00002.1, Sme2.5_01346.1_g00002.1,
Sme2.5_05785.1_g00007.1, Sme2.5_09060.1_g00002.1, Sme2.5_02728.1_g00002.1, Sme2.5_20272.1_g00001.1, Sme2.5_01019.1_g00008.1, Sme2.5_06407.1_g00002.1, Sme2.5_01679.1_g00007.1, Sme2.5_03999.1_g00006.1, Sme2.5_03275.1_g00001.1, Sme2.5_00720.1_g00004.1, Sme2.5_04357.1_g00002.1, Sme2.5_00287.1_g00012.1, Sme2.5_05252.1_g00004.1, Sme2.5_06644.1_g00001.1, Sme2.5_24235.1_g00001.1, Sme2.5_05593.1_g00002.1, Sme2.5_00714.1_g00005.1, Sme2.5_12424.1_g00001.1, Sme2.5_06681.1_g00002.1, Sme2.5_02142.1_g00004.1, Sme2.5_11051.1_g00002.1, Sme2.5_04581.1_g00005.1, Sme2.5_06386.1_g00004.1, Sme2.5_05010.1_g00004.1, Sme2.5_29867.1_g00001.1,
Sme2.5_00047.1_g00019.1, Sme2.5_05534.1_g00001.1, Sme2.5_00006.1_g00032.1, Sme2.5_00049.1_g00025.1, Sme2.5_02433.1_g00002.1, Sme2.5_18406.1_g00001.1, Sme2.5_00126.1_g00005.1, Sme2.5_05122.1_g00001.1, Sme2.5_04146.1_g00001.1, Sme2.5_00619.1_g00007.1, Sme2.5_00323.1_g00015.1, Sme2.5_03054.1_g00002.1, Sme2.5_03790.1_g00006.1, Sme2.5_15448.1_g00002.1, Sme2.5_00361.1_g00003.1, Sme2.5_11382.1_g00001.1, Sme2.5_02256.1_g00005.1, Sme2.5_03438.1_g00002.1, Sme2.5_12248.1_g00002.1, Sme2.5_02136.1_g00006.1, Sme2.5_04339.1_g00002.1, Sme2.5_04961.1_g00003.1, Sme2.5_07626.1_g00001.1, Sme2.5_09769.1_g00001.1, Sme2.5_10039.1_g00001.1,
Sme2.5_03926.1_g00002.1, Sme2.5_02936.1_g00005.1, Sme2.5_03189.1_g00005.1, Sme2.5_02676.1_g00004.1, Sme2.5_01929.1_g00004.1, Sme2.5_00918.1_g00009.1, Sme2.5_15954.1_g00002.1, Sme2.5_05662.1_g00002.1, Sme2.5_00708.1_g00006.1, Sme2.5_13314.1_g00001.1, Sme2.5_00001.1_g00051.1, Sme2.5_04655.1_g00005.1, Sme2.5_00571.1_g00010.1, Sme2.5_03584.1_g00004.1, Sme2.5_00056.1_g00013.1, Sme2.5_01696.1_g00004.1, Sme2.5_01945.1_g00004.1, Sme2.5_06472.1_g00003.1, Sme2.5_05073.1_g00002.1, Sme2.5_00017.1_g00029.1, Sme2.5_09677.1_g00001.1, Sme2.5_02102.1_g00002.1, Sme2.5_00009.1_g00032.1, Sme2.5_02343.1_g00008.1, Sme2.5_01639.1_g00006.1,
Sme2.5_00187.1_g00005.1, Sme2.5_00024.1_g00016.1, Sme2.5_00366.1_g00020.1, Sme2.5_03075.1_g00008.1, Sme2.5_09370.1_g00001.1, Sme2.5_08462.1_g00001.1, Sme2.5_00117.1_g00013.1, Sme2.5_02027.1_g00003.1, Sme2.5_00007.1_g00019.1, Sme2.5_10788.1_g00001.1, Sme2.5_06628.1_g00001.1, Sme2.5_09709.1_g00003.1, Sme2.5_03361.1_g00001.1, Sme2.5_13003.1_g00001.1, Sme2.5_02296.1_g00002.1, Sme2.5_03879.1_g00003.1, Sme2.5_02999.1_g00007.1, Sme2.5_05816.1_g00004.1, Sme2.5_12868.1_g00001.1, Sme2.5_04451.1_g00001.1, Sme2.5_01418.1_g00009.1, Sme2.5_00286.1_g00010.1, Sme2.5_11421.1_g00002.1, Sme2.5_08702.1_g00004.1, Sme2.5_10415.1_g00004.1,
Sme2.5_17057.1_g00002.1, Sme2.5_01649.1_g00001.1, Sme2.5_15860.1_g00001.1, Sme2.5_00519.1_g00011.1, Sme2.5_00846.1_g00008.1, Sme2.5_01638.1_g00010.1, Sme2.5_10858.1_g00001.1, Sme2.5_00065.1_g00019.1, Sme2.5_11646.1_g00002.1, Sme2.5_02691.1_g00004.1, Sme2.5_03113.1_g00006.1, Sme2.5_03271.1_g00001.1, Sme2.5_01918.1_g00001.1, Sme2.5_01372.1_g00008.1, Sme2.5_06548.1_g00001.1, Sme2.5_03038.1_g00003.1, Sme2.5_00289.1_g00005.1, Sme2.5_02681.1_g00006.1, Sme2.5_09220.1_g00002.1, Sme2.5_00710.1_g00006.1, Sme2.5_01244.1_g00007.1, Sme2.5_02159.1_g00012.1, Sme2.5_04822.1_g00005.1, Sme2.5_00558.1_g00015.1, Sme2.5_00619.1_g00013.1,
Sme2.5_03789.1_g00003.1, Sme2.5_00864.1_g00012.1, Sme2.5_01747.1_g00005.1, Sme2.5_00446.1_g00010.1, Sme2.5_01059.1_g00011.1, Sme2.5_01358.1_g00002.1, Sme2.5_02225.1_g00005.1, Sme2.5_01239.1_g00001.1, Sme2.5_03424.1_g00007.1, Sme2.5_00078.1_g00015.1, Sme2.5_02951.1_g00001.1, Sme2.5_06439.1_g00001.1, Sme2.5_00234.1_g00005.1, Sme2.5_08559.1_g00001.1, Sme2.5_11876.1_g00003.1, Sme2.5_01292.1_g00006.1, Sme2.5_05514.1_g00003.1, Sme2.5_01561.1_g00004.1, Sme2.5_01978.1_g00003.1, Sme2.5_09506.1_g00001.1, Sme2.5_05115.1_g00005.1, Sme2.5_10454.1_g00001.1, Sme2.5_00018.1_g00027.1, Sme2.5_00077.1_g00003.1, Sme2.5_01173.1_g00008.1,
Sme2.5_00669.1_g00010.1, Sme2.5_02463.1_g00002.1, Sme2.5_05218.1_g00005.1, Sme2.5_00319.1_g00002.1, Sme2.5_00167.1_g00017.1, Sme2.5_00569.1_g00011.1, Sme2.5_05940.1_g00004.1, Sme2.5_00187.1_g00021.1, Sme2.5_00089.1_g00008.1, Sme2.5_00232.1_g00001.1, Sme2.5_01080.1_g00009.1, Sme2.5_02337.1_g00003.1, Sme2.5_00795.1_g00007.1, Sme2.5_04827.1_g00007.1, Sme2.5_01942.1_g00002.1, Sme2.5_18917.1_g00001.1, Sme2.5_06851.1_g00002.1, Sme2.5_20551.1_g00002.1, Sme2.5_08916.1_g00005.1, Sme2.5_09348.1_g00002.1, Sme2.5_10534.1_g00002.1, Sme2.5_19377.1_g00001.1, Sme2.5_15945.1_g00001.1, Sme2.5_14564.1_g00002.1, Sme2.5_03969.1_g00004.1,
Sme2.5_01918.1_g00007.1, Sme2.5_00054.1_g00009.1, Sme2.5_03926.1_g00003.1, Sme2.5_00127.1_g00020.1, Sme2.5_03733.1_g00006.1, Sme2.5_04365.1_g00003.1, Sme2.5_03893.1_g00004.1, Sme2.5_06817.1_g00003.1, Sme2.5_00857.1_g00011.1, Sme2.5_12635.1_g00003.1, Sme2.5_15700.1_g00001.1, Sme2.5_02192.1_g00001.1, Sme2.5_15891.1_g00002.1, Sme2.5_05588.1_g00005.1, Sme2.5_01339.1_g00011.1, Sme2.5_00880.1_g00011.1, Sme2.5_02154.1_g00006.1, Sme2.5_00410.1_g00007.1, Sme2.5_06335.1_g00005.1, Sme2.5_00062.1_g00017.1, Sme2.5_04029.1_g00006.1, Sme2.5_00090.1_g00004.1, Sme2.5_07946.1_g00001.1, Sme2.5_06253.1_g00002.1, Sme2.5_00699.1_g00012.1,
Sme2.5_03801.1_g00005.1, Sme2.5_02028.1_g00007.1, Sme2.5_01556.1_g00006.1, Sme2.5_07698.1_g00003.1, Sme2.5_05372.1_g00004.1, Sme2.5_11738.1_g00001.1, Sme2.5_10110.1_g00002.1, Sme2.5_02256.1_g00004.1, Sme2.5_00007.1_g00014.1, Sme2.5_00082.1_g00017.1, Sme2.5_10869.1_g00001.1, Sme2.5_02809.1_g00006.1, Sme2.5_06048.1_g00002.1, Sme2.5_03992.1_g00004.1, Sme2.5_00113.1_g00017.1, Sme2.5_03326.1_g00002.1, Sme2.5_01753.1_g00006.1, Sme2.5_02619.1_g00005.1, Sme2.5_02198.1_g00003.1, Sme2.5_00648.1_g00017.1, Sme2.5_10581.1_g00001.1, Sme2.5_06021.1_g00004.1, Sme2.5_12717.1_g00001.1, Sme2.5_11516.1_g00001.1, Sme2.5_07219.1_g00002.1,
Sme2.5_04613.1_g00003.1, Sme2.5_04104.1_g00007.1, Sme2.5_01283.1_g00003.1, Sme2.5_01453.1_g00004.1, Sme2.5_09048.1_g00003.1, Sme2.5_00891.1_g00003.1, Sme2.5_00750.1_g00001.1, Sme2.5_00345.1_g00001.1, Sme2.5_06313.1_g00001.1, Sme2.5_08914.1_g00002.1, Sme2.5_06009.1_g00002.1, Sme2.5_03320.1_g00001.1, Sme2.5_01370.1_g00008.1, Sme2.5_01772.1_g00001.1, Sme2.5_02588.1_g00001.1, Sme2.5_02777.1_g00006.1, Sme2.5_18871.1_g00001.1, Sme2.5_00683.1_g00012.1, Sme2.5_03395.1_g00005.1, Sme2.5_08058.1_g00006.1, Sme2.5_01073.1_g00012.1, Sme2.5_07035.1_g00004.1, Sme2.5_04014.1_g00003.1, Sme2.5_11221.1_g00002.1, Sme2.5_05446.1_g00004.1,
Sme2.5_02355.1_g00008.1, Sme2.5_01363.1_g00002.1, Sme2.5_06545.1_g00004.1, Sme2.5_00737.1_g00007.1, Sme2.5_20742.1_g00001.1, Sme2.5_07902.1_g00002.1, Sme2.5_00206.1_g00009.1, Sme2.5_21910.1_g00001.1, Sme2.5_11815.1_g00002.1, Sme2.5_01578.1_g00003.1, Sme2.5_00827.1_g00001.1, Sme2.5_00128.1_g00009.1, Sme2.5_14177.1_g00002.1, Sme2.5_00300.1_g00011.1, Sme2.5_00062.1_g00001.1, Sme2.5_03897.1_g00003.1, Sme2.5_00332.1_g00005.1, Sme2.5_01699.1_g00012.1, Sme2.5_01556.1_g00007.1, Sme2.5_00557.1_g00012.1, Sme2.5_07375.1_g00003.1, Sme2.5_02030.1_g00010.1, Sme2.5_00972.1_g00007.1, Sme2.5_02823.1_g00006.1, Sme2.5_07746.1_g00003.1,
Sme2.5_00173.1_g00008.1, Sme2.5_05265.1_g00003.1, Sme2.5_01539.1_g00005.1, Sme2.5_01908.1_g00015.1, Sme2.5_01885.1_g00012.1, Sme2.5_03595.1_g00006.1, Sme2.5_00776.1_g00007.1, Sme2.5_00081.1_g00022.1, Sme2.5_31090.1_g00001.1, Sme2.5_04375.1_g00011.1, Sme2.5_05184.1_g00003.1, Sme2.5_14249.1_g00001.1, Sme2.5_12637.1_g00001.1, Sme2.5_00023.1_g00019.1, Sme2.5_01978.1_g00005.1, Sme2.5_00190.1_g00017.1, Sme2.5_00338.1_g00013.1, Sme2.5_23328.1_g00001.1, Sme2.5_09109.1_g00004.1, Sme2.5_12183.1_g00002.1, Sme2.5_00111.1_g00006.1, Sme2.5_04082.1_g00005.1, Sme2.5_00070.1_g00009.1, Sme2.5_00775.1_g00006.1, Sme2.5_04288.1_g00001.1,
Sme2.5_04354.1_g00004.1, Sme2.5_07712.1_g00001.1, Sme2.5_06728.1_g00008.1, Sme2.5_03425.1_g00002.1, Sme2.5_00411.1_g00005.1, Sme2.5_00955.1_g00013.1, Sme2.5_04061.1_g00002.1, Sme2.5_15979.1_g00001.1, Sme2.5_00024.1_g00017.1, Sme2.5_01456.1_g00001.1, Sme2.5_09927.1_g00001.1, Sme2.5_06598.1_g00003.1, Sme2.5_06182.1_g00002.1, Sme2.5_04972.1_g00002.1, Sme2.5_11031.1_g00003.1, Sme2.5_15179.1_g00002.1, Sme2.5_13211.1_g00002.1, Sme2.5_01812.1_g00003.1, Sme2.5_03124.1_g00005.1, Sme2.5_22725.1_g00001.1, Sme2.5_02190.1_g00007.1, Sme2.5_08445.1_g00002.1, Sme2.5_01889.1_g00001.1, Sme2.5_03632.1_g00004.1, Sme2.5_01508.1_g00004.1,
Sme2.5_02806.1_g00001.1, Sme2.5_00968.1_g00009.1, Sme2.5_00483.1_g00018.1, Sme2.5_13746.1_g00001.1, Sme2.5_06023.1_g00001.1, Sme2.5_05531.1_g00001.1, Sme2.5_25947.1_g00001.1, Sme2.5_01046.1_g00003.1, Sme2.5_00937.1_g00003.1, Sme2.5_09388.1_g00002.1, Sme2.5_01051.1_g00001.1, Sme2.5_01175.1_g00012.1, Sme2.5_06391.1_g00002.1, Sme2.5_00029.1_g00023.1, Sme2.5_02651.1_g00008.1, Sme2.5_04520.1_g00005.1, Sme2.5_01610.1_g00007.1, Sme2.5_02258.1_g00004.1, Sme2.5_03504.1_g00002.1, Sme2.5_05704.1_g00001.1, Sme2.5_03719.1_g00002.1, Sme2.5_00086.1_g00011.1, Sme2.5_02005.1_g00001.1, Sme2.5_01518.1_g00007.1, Sme2.5_02754.1_g00009.1,
Sme2.5_00444.1_g00001.1, Sme2.5_00076.1_g00006.1, Sme2.5_00661.1_g00013.1, Sme2.5_00544.1_g00006.1, Sme2.5_00323.1_g00007.1, Sme2.5_01512.1_g00008.1, Sme2.5_10415.1_g00005.1, Sme2.5_03063.1_g00004.1, Sme2.5_00002.1_g00006.1, Sme2.5_02089.1_g00008.1, Sme2.5_10699.1_g00002.1, Sme2.5_15809.1_g00001.1, Sme2.5_03875.1_g00006.1, Sme2.5_02042.1_g00006.1, Sme2.5_11180.1_g00001.1, Sme2.5_00034.1_g00004.1, Sme2.5_04351.1_g00002.1, Sme2.5_08852.1_g00001.1, Sme2.5_01868.1_g00007.1, Sme2.5_03412.1_g00010.1, Sme2.5_13701.1_g00001.1, Sme2.5_03682.1_g00002.1, Sme2.5_02561.1_g00008.1, Sme2.5_06170.1_g00004.1, Sme2.5_00386.1_g00003.1,
Sme2.5_01617.1_g00008.1, Sme2.5_04246.1_g00004.1, Sme2.5_06380.1_g00003.1, Sme2.5_00671.1_g00008.1, Sme2.5_01532.1_g00003.1, Sme2.5_00110.1_g00003.1, Sme2.5_00230.1_g00003.1, Sme2.5_01672.1_g00002.1, Sme2.5_07070.1_g00004.1, Sme2.5_29460.1_g00001.1, Sme2.5_05286.1_g00004.1, Sme2.5_06214.1_g00004.1, Sme2.5_01829.1_g00005.1, Sme2.5_08713.1_g00007.1, Sme2.5_00944.1_g00007.1, Sme2.5_00388.1_g00010.1, Sme2.5_12995.1_g00001.1, Sme2.5_04245.1_g00002.1, Sme2.5_00938.1_g00008.1, Sme2.5_06926.1_g00004.1, Sme2.5_04358.1_g00005.1, Sme2.5_12599.1_g00001.1, Sme2.5_00188.1_g00027.1, Sme2.5_00528.1_g00025.1, Sme2.5_00026.1_g00008.1,
Sme2.5_22954.1_g00001.1, Sme2.5_00948.1_g00008.1, Sme2.5_02621.1_g00009.1, Sme2.5_02254.1_g00001.1, Sme2.5_05509.1_g00004.1, Sme2.5_01576.1_g00007.1, Sme2.5_09824.1_g00002.1, Sme2.5_00005.1_g00023.1, Sme2.5_00569.1_g00015.1, Sme2.5_07989.1_g00002.1, Sme2.5_00236.1_g00023.1, Sme2.5_04129.1_g00004.1, Sme2.5_02727.1_g00004.1, Sme2.5_04311.1_g00004.1, Sme2.5_01888.1_g00007.1, Sme2.5_03545.1_g00002.1, Sme2.5_04457.1_g00001.1, Sme2.5_01653.1_g00011.1, Sme2.5_00795.1_g00005.1, Sme2.5_00988.1_g00012.1, Sme2.5_06940.1_g00002.1, Sme2.5_03817.1_g00006.1, Sme2.5_03052.1_g00008.1, Sme2.5_00437.1_g00001.1, Sme2.5_11303.1_g00001.1,
Sme2.5_03758.1_g00006.1, Sme2.5_00663.1_g00008.1, Sme2.5_01148.1_g00005.1, Sme2.5_09535.1_g00001.1, Sme2.5_09061.1_g00001.1, Sme2.5_23018.1_g00001.1, Sme2.5_01169.1_g00004.1, Sme2.5_03498.1_g00004.1, Sme2.5_22925.1_g00001.1, Sme2.5_01425.1_g00002.1, Sme2.5_00905.1_g00005.1, Sme2.5_01973.1_g00004.1, Sme2.5_00924.1_g00001.1, Sme2.5_00014.1_g00039.1, Sme2.5_02332.1_g00002.1, Sme2.5_01459.1_g00007.1, Sme2.5_03868.1_g00005.1, Sme2.5_01715.1_g00007.1, Sme2.5_03707.1_g00009.1, Sme2.5_01371.1_g00010.1, Sme2.5_00528.1_g00016.1, Sme2.5_02445.1_g00002.1, Sme2.5_03270.1_g00004.1, Sme2.5_01232.1_g00011.1, Sme2.5_09324.1_g00001.1,
Sme2.5_02219.1_g00005.1, Sme2.5_00095.1_g00020.1, Sme2.5_08400.1_g00002.1, Sme2.5_18636.1_g00001.1, Sme2.5_00327.1_g00009.1, Sme2.5_02264.1_g00002.1, Sme2.5_09924.1_g00005.1, Sme2.5_15340.1_g00001.1, Sme2.5_04278.1_g00007.1, Sme2.5_07257.1_g00006.1, Sme2.5_13377.1_g00001.1, Sme2.5_07780.1_g00002.1, Sme2.5_04324.1_g00004.1, Sme2.5_04581.1_g00002.1, Sme2.5_21780.1_g00001.1, Sme2.5_02670.1_g00006.1, Sme2.5_18251.1_g00005.1, Sme2.5_02585.1_g00006.1, Sme2.5_05006.1_g00002.1, Sme2.5_01196.1_g00006.1, Sme2.5_05379.1_g00006.1, Sme2.5_05193.1_g00006.1, Sme2.5_09146.1_g00005.1, Sme2.5_05479.1_g00003.1, Sme2.5_14723.1_g00001.1,
Sme2.5_00344.1_g00009.1, Sme2.5_05207.1_g00006.1, Sme2.5_01512.1_g00003.1, Sme2.5_12820.1_g00003.1, Sme2.5_05759.1_g00003.1, Sme2.5_01798.1_g00007.1, Sme2.5_00903.1_g00010.1, Sme2.5_00236.1_g00006.1, Sme2.5_09593.1_g00002.1, Sme2.5_00081.1_g00019.1, Sme2.5_03234.1_g00007.1, Sme2.5_16153.1_g00002.1, Sme2.5_00015.1_g00035.1, Sme2.5_16535.1_g00001.1, Sme2.5_00233.1_g00002.1, Sme2.5_01807.1_g00003.1, Sme2.5_03231.1_g00009.1, Sme2.5_04224.1_g00008.1, Sme2.5_11589.1_g00001.1, Sme2.5_13217.1_g00002.1, Sme2.5_00019.1_g00009.1, Sme2.5_04803.1_g00003.1, Sme2.5_00550.1_g00018.1, Sme2.5_00855.1_g00003.1, Sme2.5_04429.1_g00001.1,
Sme2.5_01381.1_g00002.1, Sme2.5_06793.1_g00002.1, Sme2.5_00442.1_g00001.1, Sme2.5_05296.1_g00003.1, Sme2.5_09497.1_g00003.1, Sme2.5_00789.1_g00020.1, Sme2.5_01346.1_g00006.1, Sme2.5_00556.1_g00005.1, Sme2.5_09207.1_g00001.1, Sme2.5_05259.1_g00004.1, Sme2.5_01428.1_g00005.1, Sme2.5_02631.1_g00001.1, Sme2.5_01546.1_g00005.1, Sme2.5_02473.1_g00003.1, Sme2.5_04658.1_g00006.1, Sme2.5_00146.1_g00023.1, Sme2.5_03397.1_g00004.1, Sme2.5_00940.1_g00015.1, Sme2.5_05387.1_g00006.1, Sme2.5_02561.1_g00003.1, Sme2.5_09260.1_g00004.1, Sme2.5_09826.1_g00002.1, Sme2.5_13532.1_g00001.1, Sme2.5_05967.1_g00006.1, Sme2.5_01737.1_g00010.1,
Sme2.5_00727.1_g00008.1, Sme2.5_18154.1_g00002.1, Sme2.5_08454.1_g00001.1, Sme2.5_02135.1_g00006.1, Sme2.5_07578.1_g00002.1, Sme2.5_03376.1_g00001.1, Sme2.5_00268.1_g00006.1, Sme2.5_04806.1_g00004.1, Sme2.5_09395.1_g00001.1, Sme2.5_00008.1_g00037.1, Sme2.5_14456.1_g00002.1, Sme2.5_16567.1_g00001.1, Sme2.5_00188.1_g00004.1, Sme2.5_02027.1_g00008.1, Sme2.5_24963.1_g00001.1, Sme2.5_07427.1_g00004.1, Sme2.5_01934.1_g00006.1, Sme2.5_02896.1_g00006.1, Sme2.5_03130.1_g00006.1, Sme2.5_02795.1_g00003.1, Sme2.5_09977.1_g00003.1, Sme2.5_12640.1_g00002.1, Sme2.5_03628.1_g00001.1, Sme2.5_05694.1_g00006.1, Sme2.5_12543.1_g00002.1,
Sme2.5_00316.1_g00017.1, Sme2.5_00062.1_g00015.1, Sme2.5_17092.1_g00001.1, Sme2.5_00411.1_g00004.1, Sme2.5_00731.1_g00009.1, Sme2.5_00061.1_g00015.1, Sme2.5_00846.1_g00004.1, Sme2.5_01175.1_g00013.1, Sme2.5_07375.1_g00006.1, Sme2.5_18965.1_g00001.1, Sme2.5_04997.1_g00005.1, Sme2.5_02266.1_g00005.1, Sme2.5_06194.1_g00004.1, Sme2.5_00555.1_g00010.1, Sme2.5_03944.1_g00006.1, Sme2.5_04201.1_g00004.1, Sme2.5_10371.1_g00002.1, Sme2.5_03484.1_g00001.1, Sme2.5_00017.1_g00005.1, Sme2.5_03836.1_g00002.1, Sme2.5_13449.1_g00001.1, Sme2.5_01322.1_g00006.1, Sme2.5_10413.1_g00002.1, Sme2.5_00796.1_g00010.1, Sme2.5_03891.1_g00002.1,
Sme2.5_12000.1_g00001.1, Sme2.5_03122.1_g00008.1, Sme2.5_11781.1_g00001.1, Sme2.5_00097.1_g00023.1, Sme2.5_03685.1_g00003.1, Sme2.5_02758.1_g00009.1, Sme2.5_12644.1_g00002.1, Sme2.5_06223.1_g00001.1, Sme2.5_02133.1_g00001.1, Sme2.5_02664.1_g00002.1, Sme2.5_00002.1_g00007.1, Sme2.5_01441.1_g00004.1, Sme2.5_01216.1_g00013.1, Sme2.5_00175.1_g00003.1, Sme2.5_03239.1_g00006.1, Sme2.5_00007.1_g00017.1, Sme2.5_04560.1_g00008.1, Sme2.5_01610.1_g00002.1, Sme2.5_02663.1_g00008.1, Sme2.5_00312.1_g00004.1, Sme2.5_10028.1_g00001.1, Sme2.5_03214.1_g00003.1, Sme2.5_04781.1_g00009.1, Sme2.5_08662.1_g00004.1, Sme2.5_05315.1_g00005.1,
Sme2.5_10310.1_g00002.1, Sme2.5_00740.1_g00003.1, Sme2.5_08103.1_g00003.1, Sme2.5_11932.1_g00004.1, Sme2.5_00174.1_g00015.1, Sme2.5_00275.1_g00007.1, Sme2.5_01470.1_g00008.1, Sme2.5_02630.1_g00003.1, Sme2.5_00173.1_g00013.1, Sme2.5_08290.1_g00002.1, Sme2.5_08780.1_g00002.1, Sme2.5_16724.1_g00002.1, Sme2.5_04830.1_g00003.1, Sme2.5_05967.1_g00005.1, Sme2.5_00266.1_g00018.1, Sme2.5_09172.1_g00003.1, Sme2.5_00155.1_g00016.1, Sme2.5_15979.1_g00003.1, Sme2.5_03253.1_g00009.1, Sme2.5_26044.1_g00001.1, Sme2.5_16258.1_g00001.1, Sme2.5_00341.1_g00013.1, Sme2.5_00241.1_g00011.1, Sme2.5_00292.1_g00007.1, Sme2.5_02522.1_g00004.1,
Sme2.5_02717.1_g00002.1, Sme2.5_11130.1_g00002.1, Sme2.5_12068.1_g00001.1, Sme2.5_05940.1_g00001.1, Sme2.5_19309.1_g00001.1, Sme2.5_10284.1_g00002.1, Sme2.5_00423.1_g00020.1, Sme2.5_09161.1_g00002.1, Sme2.5_15857.1_g00001.1, Sme2.5_00601.1_g00008.1, Sme2.5_08418.1_g00003.1, Sme2.5_02667.1_g00008.1, Sme2.5_03266.1_g00009.1, Sme2.5_06989.1_g00002.1, Sme2.5_02495.1_g00003.1, Sme2.5_09846.1_g00001.1, Sme2.5_20518.1_g00001.1, Sme2.5_03147.1_g00004.1, Sme2.5_11421.1_g00001.1, Sme2.5_12293.1_g00004.1, Sme2.5_04394.1_g00004.1, Sme2.5_00325.1_g00010.1, Sme2.5_00281.1_g00006.1, Sme2.5_06421.1_g00002.1, Sme2.5_04097.1_g00001.1,
Sme2.5_00559.1_g00003.1, Sme2.5_05138.1_g00001.1, Sme2.5_00576.1_g00010.1, Sme2.5_08285.1_g00002.1, Sme2.5_05798.1_g00002.1, Sme2.5_05163.1_g00003.1, Sme2.5_01901.1_g00007.1, Sme2.5_04079.1_g00004.1, Sme2.5_05911.1_g00001.1, Sme2.5_00726.1_g00019.1, Sme2.5_00094.1_g00020.1, Sme2.5_00462.1_g00012.1, Sme2.5_01525.1_g00004.1, Sme2.5_08506.1_g00003.1, Sme2.5_00690.1_g00008.1, Sme2.5_01379.1_g00009.1, Sme2.5_10191.1_g00002.1, Sme2.5_02609.1_g00006.1, Sme2.5_00042.1_g00002.1, Sme2.5_05775.1_g00003.1, Sme2.5_01339.1_g00002.1, Sme2.5_09210.1_g00002.1, Sme2.5_00569.1_g00003.1, Sme2.5_02178.1_g00005.1, Sme2.5_02757.1_g00007.1,
Sme2.5_03008.1_g00007.1, Sme2.5_00098.1_g00015.1, Sme2.5_14659.1_g00002.1, Sme2.5_04121.1_g00005.1, Sme2.5_09389.1_g00002.1, Sme2.5_00077.1_g00020.1, Sme2.5_02292.1_g00011.1, Sme2.5_01050.1_g00003.1, Sme2.5_00845.1_g00010.1, Sme2.5_08618.1_g00005.1, Sme2.5_04411.1_g00005.1, Sme2.5_02975.1_g00005.1, Sme2.5_00765.1_g00001.1, Sme2.5_16421.1_g00001.1, Sme2.5_00531.1_g00013.1, Sme2.5_06422.1_g00003.1, Sme2.5_01528.1_g00002.1, Sme2.5_00402.1_g00010.1, Sme2.5_08941.1_g00001.1, Sme2.5_17306.1_g00001.1, Sme2.5_05309.1_g00001.1, Sme2.5_00795.1_g00013.1, Sme2.5_00018.1_g00021.1, Sme2.5_00694.1_g00004.1, Sme2.5_16156.1_g00003.1,
Sme2.5_02088.1_g00005.1, Sme2.5_00641.1_g00006.1, Sme2.5_04321.1_g00002.1, Sme2.5_06666.1_g00003.1, Sme2.5_04861.1_g00003.1, Sme2.5_10888.1_g00002.1, Sme2.5_02456.1_g00009.1, Sme2.5_09476.1_g00002.1, Sme2.5_01519.1_g00004.1, Sme2.5_02767.1_g00001.1, Sme2.5_02292.1_g00001.1, Sme2.5_00118.1_g00005.1, Sme2.5_04084.1_g00006.1, Sme2.5_03197.1_g00004.1, Sme2.5_01937.1_g00011.1, Sme2.5_04362.1_g00001.1, Sme2.5_02005.1_g00007.1, Sme2.5_00803.1_g00020.1, Sme2.5_00813.1_g00009.1, Sme2.5_01593.1_g00008.1, Sme2.5_13581.1_g00001.1, Sme2.5_02119.1_g00008.1, Sme2.5_00424.1_g00004.1, Sme2.5_01865.1_g00006.1, Sme2.5_00013.1_g00012.1,
Sme2.5_02002.1_g00005.1, Sme2.5_00208.1_g00002.1, Sme2.5_00068.1_g00013.1, Sme2.5_04816.1_g00001.1, Sme2.5_02031.1_g00003.1, Sme2.5_00791.1_g00011.1, Sme2.5_06802.1_g00002.1, Sme2.5_01256.1_g00005.1, Sme2.5_12273.1_g00001.1, Sme2.5_05790.1_g00002.1, Sme2.5_21634.1_g00001.1, Sme2.5_01583.1_g00013.1, Sme2.5_02308.1_g00003.1, Sme2.5_06298.1_g00003.1, Sme2.5_06117.1_g00007.1, Sme2.5_01145.1_g00007.1, Sme2.5_00376.1_g00020.1, Sme2.5_03293.1_g00001.1, Sme2.5_05185.1_g00003.1, Sme2.5_01741.1_g00013.1, Sme2.5_17749.1_g00001.1, Sme2.5_01441.1_g00019.1, Sme2.5_00002.1_g00034.1, Sme2.5_06013.1_g00005.1, Sme2.5_04932.1_g00001.1,
Sme2.5_00146.1_g00009.1, Sme2.5_13437.1_g00001.1, Sme2.5_30270.1_g00001.1, Sme2.5_04249.1_g00005.1, Sme2.5_06484.1_g00003.1, Sme2.5_10857.1_g00001.1, Sme2.5_00098.1_g00011.1, Sme2.5_02587.1_g00016.1, Sme2.5_09213.1_g00002.1, Sme2.5_03956.1_g00004.1, Sme2.5_05367.1_g00003.1, Sme2.5_17012.1_g00001.1, Sme2.5_01011.1_g00011.1, Sme2.5_05180.1_g00003.1, Sme2.5_14037.1_g00003.1, Sme2.5_00954.1_g00007.1, Sme2.5_02156.1_g00007.1, Sme2.5_12802.1_g00001.1, Sme2.5_10020.1_g00001.1, Sme2.5_09958.1_g00004.1, Sme2.5_00016.1_g00005.1, Sme2.5_06599.1_g00001.1, Sme2.5_09201.1_g00001.1, Sme2.5_02683.1_g00006.1, Sme2.5_06605.1_g00006.1,
Sme2.5_00311.1_g00001.1, Sme2.5_00991.1_g00006.1, Sme2.5_01508.1_g00007.1, Sme2.5_02372.1_g00003.1, Sme2.5_07233.1_g00004.1, Sme2.5_03172.1_g00005.1, Sme2.5_19012.1_g00001.1, Sme2.5_00077.1_g00007.1, Sme2.5_01498.1_g00003.1, Sme2.5_00521.1_g00009.1, Sme2.5_09145.1_g00002.1, Sme2.5_00337.1_g00009.1, Sme2.5_09690.1_g00002.1, Sme2.5_11204.1_g00001.1, Sme2.5_01730.1_g00002.1, Sme2.5_13133.1_g00001.1, Sme2.5_02324.1_g00002.1, Sme2.5_00124.1_g00016.1, Sme2.5_04437.1_g00006.1, Sme2.5_00008.1_g00007.1, Sme2.5_01607.1_g00006.1, Sme2.5_01062.1_g00004.1, Sme2.5_25075.1_g00001.1, Sme2.5_03637.1_g00010.1, Sme2.5_05091.1_g00005.1,
Sme2.5_13740.1_g00002.1, Sme2.5_00105.1_g00003.1, Sme2.5_04755.1_g00003.1, Sme2.5_06029.1_g00002.1, Sme2.5_09584.1_g00001.1, Sme2.5_02309.1_g00005.1, Sme2.5_03420.1_g00005.1, Sme2.5_12758.1_g00001.1, Sme2.5_03132.1_g00001.1, Sme2.5_02164.1_g00008.1, Sme2.5_09104.1_g00004.1, Sme2.5_04098.1_g00004.1, Sme2.5_00352.1_g00013.1, Sme2.5_03842.1_g00006.1, Sme2.5_05009.1_g00003.1, Sme2.5_09640.1_g00003.1, Sme2.5_04853.1_g00006.1, Sme2.5_02572.1_g00002.1, Sme2.5_00331.1_g00014.1, Sme2.5_04644.1_g00003.1, Sme2.5_00468.1_g00006.1, Sme2.5_02679.1_g00002.1, Sme2.5_01115.1_g00023.1, Sme2.5_00368.1_g00010.1, Sme2.5_01063.1_g00008.1
